One subsystem of 1206720.4 (emmamglass/ProbioticsAndWomensHealth), a genome-scale metabolic model of Nocardia aobensis NBRC 100429: 4 reactions and 5 genes.
The model file names no subsystems; reactions are grouped by the subsystem or pathway that their identifiers have in BiGG, VMH, KEGG or MetaCyc, so a group may be only a fragment of its pathway.
Identifiers like nno:NONO_c53100 are KEGG genes, often of other species, which seem to stand in for this genome's matching genes.

1. 1D-myo-Inositol 1-phosphate phosphohydrolase, EC 3.1.3.25
   Inositol 1-phosphate + H2O => L-Inositol + Phosphate  (cytosol)
   Genes: nno:NONO_c53100 or nno:NONO_c24420 or noz:DMB37_10050

2. 1D-myo-Inositol 4-phosphate phosphohydrolase, EC 3.1.3.25
   Inositol 4-phosphate + H2O => Phosphate + L-Inositol  (cytosol)
   Genes: nno:NONO_c53100 or nno:NONO_c24420 or noz:DMB37_10050

3. scyllo-inositol:NADP+ oxidoreductase, EC 1.1.1.-, 1.1.1.371
   scyllo-Inositol + NADP <=> NADPH + H+ + 2-Inosose  (cytosol)
   Genes: nod:FOH10_24265

4. 2,4,6/3,5-Pentahydroxycyclohexanone hydro-lyase, EC 4.2.1.44
   2-Inosose => DKDI + H2O  (cytosol)
   Genes: smq:SinmeB_5932

Subsystem: Inositol phosphate metabolism